Organism: Tarenaya hassleriana
Source: MapMan bin assignment (PLAZA 5.0)

Genes assigned to this bin (4):
THA.LOC104803152, THA.LOC104810586, THA.LOC104812783, THA.LOC104810587

MapMan bin: Phytohormone action > signalling peptides > NCRP (non-cysteine-rich-peptide) category > TDL-peptide activity > TDL-precursor polypeptide
Identifier: 11.10.1.7.1
Parent bin: Phytohormone action > signalling peptides > NCRP (non-cysteine-rich-peptide) category > TDL-peptide activity
